# Mismatch repair - Rothia kristinae
KEGG pathway rkr03430
Organism: Rothia kristinae (Prokaryotes > Bacteria > Actinomycetota > Rothia)
The steps and any description are KEGG's general ones. This genome's genes are matched to them by orthology.
Class: Genetic Information Processing > Replication and repair

DNA mismatch repair (MMR) is a highly conserved biological pathway that plays a key role in maintaining genomic stability. MMR corrects DNA mismatches generated during DNA replication, thereby preventing mutations from becoming permanent in dividing cells. MMR also suppresses homologous recombination and was recently shown to play a role in DNA damage signaling. Defects in MMR are associated with genome-wide instability, predisposition to certain types of cancer including HNPCC, resistance to certain chemotherapeutic agents, and abnormalities in meiosis and sterility in mammalian systems. The Escherichia coli MMR pathway has been extensively studied and is well characterized. In E. coli, the mismatch-activated MutS-MutL-ATP complex licenses MutH to incise the nearest unmethylated GATC sequence. UvrD and an exonuclease generate a gap. This gap is filled by pol III and DNA ligase. The GATC sites are then methylated by Dam. Several human MMR proteins have been identified based on their homology to E. coli MMR proteins. These include human homologs of MutS and MutL. Although E. coli MutS and MutL proteins are homodimers, human MutS and MutL homologs are heterodimers. The role of hemimethylated dGATC sites as a signal for strand discrimination is not conserved from E. coli to human. Human MMR is presumed to be nick-directed in vivo, and is thought to discriminate daughter and template strands using a strand-specific nick.

Genes
I6G21_00485: ATP-dependent helicase [K03657; EC 5.6.2.4]
I6G21_00500: ATP-dependent helicase [K03657; EC 5.6.2.4]
I6G21_06245: UvrD-helicase domain-containing protein [K03657; EC 5.6.2.4]
I6G21_00955: exodeoxyribonuclease VII large subunit [K03601; EC 3.1.11.6]
I6G21_00960: exodeoxyribonuclease VII small subunit [K03602; EC 3.1.11.6]
I6G21_03835: single-stranded DNA-binding protein [K03111]
I6G21_09940: single-stranded DNA-binding protein [K03111]
dnaE (I6G21_08015): DNA polymerase III subunit alpha [K02337; EC 2.7.7.7]
dnaN (I6G21_03955): DNA polymerase III subunit beta [K02338; EC 2.7.7.7]
I6G21_02790: DNA polymerase III subunit gamma and tau [K02343; EC 2.7.7.7]
holA (I6G21_09065): DNA polymerase III subunit delta [K02340; EC 2.7.7.7]
I6G21_05985: DNA polymerase III subunit delta' [K02341; EC 2.7.7.7]
I6G21_00510: 3'-5' exonuclease [K02342; EC 2.7.7.7]
I6G21_04590: 3'-5' exoribonuclease [K02342; EC 2.7.7.7]
ligA (I6G21_06995): NAD-dependent DNA ligase LigA [K01972; EC 6.5.1.2]
